Organism: Eragrostis curvula
Source: MapMan bin assignment (PLAZA 5.0)

Genes assigned to this bin (1):
- EJB05_12454

MapMan bin: Cellular respiration > oxidative phosphorylation > NADH dehydrogenase complex > non-core modules > component NDUFC2
Identifier: 2.4.1.4.7
Parent bin: Cellular respiration > oxidative phosphorylation > NADH dehydrogenase complex > non-core modules
